UMP biosynthesis via de novo pathway in Kangiella koreensis DSM 16069

Class: Pyrimidine metabolism. Proteins placed by automatic annotation (unreviewed entries).

Sub-pathway: (S)-dihydroorotate from bicarbonate
Step 1 of 3: carbamoyl-phosphate synthase (glutamine-hydrolyzing) (EC 6.3.5.5); glutaminase (EC 3.5.1.2). Genes: carA (Kkor_2386, C7R905)
  hydrogencarbonate + L-glutamine + 2 ATP + H2O = carbamoyl phosphate + L-glutamate + 2 ADP + phosphate + 2 H(+) [RHEA:18633]
  L-glutamine + H2O = L-glutamate + NH4(+) [RHEA:15889]
Step 1 of 3: carbamoyl-phosphate synthase (glutamine-hydrolyzing) (EC 6.3.5.5); carbamoyl-phosphate synthase (ammonia) (EC 6.3.4.16). Genes: carB (Kkor_2385, C7R904)
  hydrogencarbonate + L-glutamine + 2 ATP + H2O = carbamoyl phosphate + L-glutamate + 2 ADP + phosphate + 2 H(+) [RHEA:18633]
  hydrogencarbonate + NH4(+) + 2 ATP = carbamoyl phosphate + 2 ADP + phosphate + 2 H(+) [RHEA:18029]
Step 2 of 3: aspartate carbamoyltransferase (EC 2.1.3.2). Genes: Kkor_0393 (C7R831)
  carbamoyl phosphate + L-aspartate = N-carbamoyl-L-aspartate + phosphate + H(+) [RHEA:20013]
Step 3 of 3: dihydroorotase (EC 3.5.2.3). Genes: pyrC (Kkor_1731, C7RD01)
  (S)-dihydroorotate + H2O = N-carbamoyl-L-aspartate + H(+) [RHEA:24296]

Sub-pathway: orotate from (S)-dihydroorotate (quinone route)
Step 1 of 1: dihydroorotate dehydrogenase (quinone) (EC 1.3.5.2). Genes: pyrD (Kkor_0794, C7RA95)
  (S)-dihydroorotate + a quinone = orotate + a quinol [RHEA:30187]

Sub-pathway: UMP from orotate
Step 1 of 2: orotate phosphoribosyltransferase (EC 2.4.2.10). Genes: pyrE (Kkor_2217, C7R7U3)
  orotidine 5'-phosphate + diphosphate = orotate + 5-phospho-alpha-D-ribose 1-diphosphate [RHEA:10380]
Step 2 of 2: orotidine-5'-phosphate decarboxylase (EC 4.1.1.23). Genes: pyrF (Kkor_0902, C7RAN0)
  orotidine 5'-phosphate + H(+) = UMP + CO2 [RHEA:11596]

Not placed at a step:
Other members. Genes: Kkor_2051 (C7R705)
